Ubiquinone biosynthesis in Paracoccus limosus

Class: Cofactor biosynthesis. Proteins placed by automatic annotation (unreviewed entries).

Member: 4-hydroxybenzoate polyprenyltransferase (EC 2.5.1.39). Genes: ubiA (GL279_02400, A0A844H4M5)
  all-trans-octaprenyl diphosphate + 4-hydroxybenzoate = 4-hydroxy-3-(all-trans-octaprenyl)benzoate + diphosphate [RHEA:27782]
Member: 2-methoxy-6-polyprenyl-1,4-benzoquinol methylase (EC 2.1.1.201); demethylmenaquinone methyltransferase (EC 2.1.1.163). Genes: ubiE (GL279_04440, A0A844H3L8)
  a 2-methoxy-6-(all-trans-polyprenyl)benzene-1,4-diol + S-adenosyl-L-methionine = a 5-methoxy-2-methyl-3-(all-trans-polyprenyl)benzene-1,4-diol + S-adenosyl-L-homocysteine + H(+) [RHEA:28286]
  a 2-demethylmenaquinol + S-adenosyl-L-methionine = a menaquinol + S-adenosyl-L-homocysteine + H(+) [RHEA:42640]
Member: 3-demethylubiquinol 3-O-methyltransferase (EC 2.1.1.64); 2-polyprenyl-6-hydroxyphenol methylase (EC 2.1.1.222). Genes: ubiG (GL279_02095, A0A844GXH7)
  a 3-demethylubiquinol + S-adenosyl-L-methionine = a ubiquinol + S-adenosyl-L-homocysteine + H(+) [RHEA:44380]
  a 3-(all-trans-polyprenyl)benzene-1,2-diol + S-adenosyl-L-methionine = a 2-methoxy-6-(all-trans-polyprenyl)phenol + S-adenosyl-L-homocysteine + H(+) [RHEA:31411]
Other members. Genes: GL279_00065 (A0A844GX58), ubiV (GL279_03850, A0A844H125), ubiU (GL279_03845, A0A844H2D9), ubiB (GL279_04435, A0A844H2Z6), GL279_13360 (A0A844H7W7)
